Pathway: Tryptophan metabolism - Capnocytophaga sputigena
KEGG pathway cspu00380
Organism: Capnocytophaga sputigena (Prokaryotes > Bacteria > Bacteroidota > Capnocytophaga)
Projected from a reference pathway through KEGG orthologs, so not all of it need apply to this organism.
Only part of this genome's gene assignments is listed here.
Class: Metabolism > Amino acid metabolism

[Reactions]
- 2-Oxoadipate => Glutaryl-CoA. 2-Oxoadipate + CoA + NAD+ <=> Glutaryl-CoA + CO2 + NADH + H+ (R01933, EC 1.2.1.-). Catalysed by dihydrolipoyl dehydrogenase: lpdA (CGC55_01995), lpdA (CGC55_04190); 2-oxoglutarate dehydrogenase E2 component (dihydrolipoamide succinyltransferase): CGC55_12465, CGC55_12690.
